Photosynthesis - antenna proteins - Cylindrospermopsis curvispora
KEGG pathway ccur00196
Organism: Cylindrospermopsis curvispora (Prokaryotes > Bacteria > Cyanobacteriota > Raphidiopsis)
Derived from the reference map by orthology, which does not show that the pathway is active here.
Only part of this genome's gene assignments is listed here.
Class: Metabolism > Energy metabolism

Genes
- IAR63_17460: allophycocyanin [K02092]
- apcB (IAR63_17455): allophycocyanin subunit beta [K02093]
- IAR63_17450: phycobilisome linker polypeptide [K02094]
- IAR63_12715: allophycocyanin [K02095]
- IAR63_00005: phycobilisome rod-core linker polypeptide [K02096]
- apcB (IAR63_09495): allophycocyanin subunit beta [K02097]
- cpcA (IAR63_12825): phycocyanin subunit alpha [K02284]
- IAR63_12830: phycocyanin subunit beta [K02285]
- IAR63_12820: phycobilisome linker polypeptide [K02286]
- IAR63_12815: phycobilisome linker polypeptide [K02287]
- IAR63_12810: HEAT repeat domain-containing protein [K02288; EC 4.4.1.32]
- IAR63_12805: HEAT repeat domain-containing protein [K02289; EC 4.4.1.32]
- IAR63_06075: phycobilisome rod-core linker polypeptide [K02290]
- IAR63_12790: phycobilisome rod-core linker polypeptide [K02290]
- IAR63_12795: phycobilisome rod-core linker polypeptide [K02290]
- IAR63_12800: phycobilisome rod-core linker polypeptide [K02290]
